D-ribose degradation in Anaerocolumna aminovalerica

Class: Carbohydrate metabolism. Proteins placed by automatic annotation (unreviewed entries).

Sub-pathway: D-ribose 5-phosphate from beta-D-ribopyranose
Step 2 of 2: ribokinase (EC 2.7.1.15). Genes: rbsK (SAMN04489757_10299, A0A1I5C406), rbsK (SAMN04489757_1216, A0A1I5GNC3)
  D-ribose + ATP = D-ribose 5-phosphate + ADP + H(+) [RHEA:13697]
